One subsystem of 2881271.3 (emmamglass/ProbioticsAndWomensHealth), a genome-scale metabolic model of Faecalibacterium longum CLA-AA-H243: 15 reactions and 22 genes.
The model file names no subsystems; reactions are grouped by the subsystem or pathway that their identifiers have in BiGG, VMH, KEGG or MetaCyc, so a group may be only a fragment of its pathway.
The model names genes by KEGG entries, such as bpb:bpr_I2414. These are probably homologs, not this organism's own genes.

reaction | equation | compartment | EC | gene rule | PMID
Galacturonokinase | galacturonate + ATP <-> D-Galacturonate 1-phosphate + ADP + H+ | cytosol | 2.7.1.44 | bpb:bpr_I2414 | -
Protein-N(pai)-phosphohistidine:sugar N(pai)-phosphotransferase | N-Acetylmuramate + Protein N-pros-phosphohistidine <-> 2-acetamido-3-O-[(1R)-1-carboxylatoethyl]-2-deoxy-6-O-phosphonato-beta-D-glucopyranose + Protein histidine | cytosol | 2.7.1.69 | fpa:FPR_18570 or fpr:FP2_25460 | -
Protein-N(pai)-phosphohistidine:sugar N(pai)-phosphotransferase | N-Acetyl-beta-D-glucosamine + Protein N-pros-phosphohistidine <-> N-Acetyl-D-glucosamine 6-phosphate + Protein histidine | cytosol | 2.7.1.69 | fpra:CG447_08360 | -
N-Acetyl-D-glucosamine-6-phosphate amidohydrolase | N-Acetyl-D-glucosamine 6-phosphate + H2O <-> Acetate + D-Glucosamine phosphate | cytosol | 3.5.1.25 | fpr:FP2_30890 | -
Phosphoglucosamine Mutase | D-Glucosamine phosphate <-> D-Glucosamine1-phosphate | cytosol | 5.4.2.10 | fpr:FP2_22670 or fpa:FPR_19400 | -
Glucosamine-1-Phosphate N-Acetyltransferase | Acetyl-CoA + D-Glucosamine1-phosphate -> CoA + H+ + N-Acetyl-D-glucosamine1-phosphate | cytosol | 2.3.1.157 | fpr:FP2_11220 | -
Udp-N-Acetylglucosamine Diphosphorylase | N-Acetyl-D-glucosamine1-phosphate + UTP <-> PPi + UDP-N-acetylglucosamine | cytosol | 2.7.7.23 | fpr:FP2_11220 | -
Phosphoenolpyruvate:Udp-N-Acetyl-D-Glucosamine 1-Carboxyvinyl-Transferase | Phosphoenolpyruvate + UDP-N-acetylglucosamine -> UDP-N-acetylglucosamine enolpyruvate + Phosphate | cytosol | 2.5.1.7 | fpr:FP2_01840 or ari:UM93_11830 or fpra:CG447_14675 or paus:NCTC13651_01229 or mmar:MODMU_2087 or day:FV141_05865 | -
UDP-N-acetylmuramate:NADP+ oxidoreductase | UDP-MurNAc + NADP <-> NADPH + H+ + UDP-N-acetylglucosamine enolpyruvate | cytosol | 1.1.1.158, 1.3.1.98 | fpr:FP2_07560 | -
UDP-N-acetylmuramate:NADP+ oxidoreductase | UDP-MurNAc + NAD <-> NADH + H+ + UDP-N-acetylglucosamine enolpyruvate | cytosol | 1.1.1.158, 1.3.1.98 | fpr:FP2_07560 | -
Udp-N-Acetylglucosamine Hydro-Lyase (Inverting; Udp-2-Acetamido-2,6-Dideoxy-Beta-L-Arabino-Hexos-4-Ulose-Forming) | UDP-N-acetylglucosamine -> UDP-2-acetamido-2,6-dideoxy-beta-L-arabino-4-hexulose + H2O | cytosol | 4.2.1.115 | halp:DOS48_05285 | -
D-Glucosamine-6-Phosphate Aminohydrolase (Ketol Isomerizing) | H2O + D-Glucosamine phosphate <-> NH3 + 6-O-phosphonato-beta-D-fructofuranose | cytosol | 3.5.99.6 | fpr:FP2_30850 | -
N-Acetyl-D-glucosamine 6-phosphate 2-epimerase | N-Acetyl-D-glucosamine 6-phosphate <-> N-Acetylmannosamine 6-phosphate | cytosol | 5.1.3.9 | fpr:FP2_10530 | -
chitobiose N-acetylglucosaminohydrolase | Chitobiose + H2O <-> 2 N-Acetyl-beta-D-glucosamine | cytosol | 3.2.1.52 | aaxa:NCTC10138_00181 or abra:BN85314460 or fbe:FF125_09250 | -
N-Acetylneuraminate pyruvate-lyase (N-acetyl-D-mannosamine-forming) | 5-acetamido-3,5-dideoxy-D-glycero-beta-D-galacto-non-2-ulopyranosonate <-> N-Acetyl-D-mannosamine + Pyruvate | cytosol | 4.1.3.3 | fpr:FP2_10550 | -

Genes: fpr:FP2_01840, ari:UM93_11830, fpra:CG447_14675, paus:NCTC13651_01229, mmar:MODMU_2087, day:FV141_05865, fpr:FP2_22670, fpa:FPR_19400, bpb:bpr_I2414, fpr:FP2_30890, fpr:FP2_30850, fpr:FP2_10530, fpa:FPR_18570, fpr:FP2_25460, fpra:CG447_08360, aaxa:NCTC10138_00181, abra:BN85314460, fbe:FF125_09250, halp:DOS48_05285, fpr:FP2_10550, fpr:FP2_11220, fpr:FP2_07560

Subsystem: Amino sugar and nucleotide sugar metabolism